MapMan bin: RNA processing > pre-mRNA splicing > U12-type-intron-specific minor spliceosome > U11 small nuclear ribonucleoprotein particle (snRNP) > protein factor (U11-35K)
Species: Erigeron canadensis
Database: MapMan bin assignment (PLAZA 5.0)
Identifier: 16.2.4.1.1
Parent bin: RNA processing > pre-mRNA splicing > U12-type-intron-specific minor spliceosome > U11 small nuclear ribonucleoprotein particle (snRNP)

Genes assigned to this bin (1):
- ECA248G2970
